Lipopolysaccharide biosynthesis in Mucilaginibacter polytrichastri

Class: Bacterial outer membrane biogenesis. Proteins placed by automatic annotation (unreviewed entries).

Member: 3-deoxy-8-phosphooctulonate synthase (EC 2.5.1.55). Genes: RG47T_1604 (A0A1Q5ZWJ7)
  D-arabinose 5-phosphate + phosphoenolpyruvate + H2O = 3-deoxy-alpha-D-manno-2-octulosonate-8-phosphate + phosphate [RHEA:14053]
